# Dilated cardiomyopathy - Ursus arctos (brown bear)
KEGG pathway uah05414
Organism: Ursus arctos (brown bear) (Eukaryotes > Animals > Mammals > Carnivora)
Derived from the reference map by orthology, which does not show that the pathway is active here.
Class: Human Diseases > Cardiovascular disease

## Interactions and regulation (reference wiring, genes placed by orthology)
  LAMA1/LAMA2 binds DAG1.
  DAG1 binds DAG1.
  DAG1 binds DMD and the complex of SGCD + SGCG/SGCZ + SGCB + SGCA/SGCE.
  DMD binds ACTG1/ACTB.
  113267145 [IGH] activates ADRB1.
  ADRB1 activates GNAS/113258223 [GNAS].
  GNAS/113258223 [GNAS] activates ADCY1 group (ADCY1, ADCY2, ADCY3, ADCY4, ADCY5, ADCY6, ADCY7, ADCY8, ADCY9).
  ADCY1 group activates 3',5'-Cyclic AMP.
  3',5'-Cyclic AMP activates PRKACA/PRKACB.
  PRKACA/PRKACB activates CACNA1C group (CACNA1C, CACNA1D, CACNA1F, CACNA1S, CACNB1, CACNB2, CACNB3, CACNB4, CACNA2D1, CACNA2D2, CACNA2D3, CACNA2D4, CACNG1, CACNG2, CACNG3, CACNG4, CACNG5, CACNG6, CACNG7, CACNG8) and RYR2 by phosphorylation.
  PRKACA/PRKACB inhibits PLN by phosphorylation.
  PLN inhibits ATP2A2/ATP2A1/ATP2A3.
  The complex of ITGA1 group (ITGA1, ITGA2, ITGA2B, ITGA3, ITGA4, ITGA5, ITGA6, ITGA7, ITGA8, ITGA9, ITGA10, ITGA11, ITGAV) + ITGB1 group (ITGB1, ITGB3, ITGB4, ITGB5, ITGB6, ITGB7, ITGB8) binds ACTG1/ACTB.
  SSPN binds the complex of SGCD + SGCG/SGCZ + SGCB + SGCA/SGCE.
  CAV3 binds NOS1.
  NOS1 binds the complex of SNTA1/SNTB2/SNTB1 + DTNA + DMD.
  TNNC1 binds TNNI3 and TNNT2.
  TNNT2 binds TNNI3 and TPM1 group (TPM1, TPM2, TPM3, TPM4).
  TNNI3 binds ACTC1.
  ACTC1 binds TPM1 group and MYH7/MYH6.
  MYH7/MYH6 binds MYL3 and MYL2.
  MYBPC3 binds MYH7/MYH6.

## Genes
  TNF (113243711): tumor necrosis factor [K03156]
  ADRB1 (113251957): beta-1 adrenergic receptor [K04141]
  PRKACA (113247197): cAMP-dependent protein kinase catalytic subunit alpha [K04345; EC 2.7.11.11]
  PRKACB (113254486): cAMP-dependent protein kinase catalytic subunit beta isoform X1 [K04345; EC 2.7.11.11]
  113258223: neuroendocrine secretory protein 55 [K04632]
  GNAS (113258768): LOW QUALITY PROTEIN: guanine nucleotide-binding protein G(s) subunit alpha isoforms XLas [K04632]
  CACNA1C (113258052): voltage-dependent L-type calcium channel subunit alpha-1C isoform X1 [K04850]
  CACNA1D (113256986): voltage-dependent L-type calcium channel subunit alpha-1D isoform X1 [K04851]
  CACNA1F (113265950): voltage-dependent L-type calcium channel subunit alpha-1F isoform X1 [K04853]
  CACNA1S (113242563): voltage-dependent L-type calcium channel subunit alpha-1S isoform X1 [K04857]
  CACNA2D1 (113259255): voltage-dependent calcium channel subunit alpha-2/delta-1 isoform X7 [K04858]
  CACNA2D2 (113256916): voltage-dependent calcium channel subunit alpha-2/delta-2 isoform X2 [K04859]
  CACNA2D3 (113256988): voltage-dependent calcium channel subunit alpha-2/delta-3 isoform X1 [K04860]
  CACNA2D4 (113258103): voltage-dependent calcium channel subunit alpha-2/delta-4 [K04861]
  CACNB1 (113265527): voltage-dependent L-type calcium channel subunit beta-1 isoform X2 [K04862]
  CACNB2 (113241360): voltage-dependent L-type calcium channel subunit beta-2 isoform X1 [K04863]
  CACNB3 (113257670): voltage-dependent L-type calcium channel subunit beta-3 isoform X2 [K04864]
  CACNB4 (113250882): voltage-dependent L-type calcium channel subunit beta-4 [K04865]
  CACNG1 (113265253): voltage-dependent calcium channel gamma-1 subunit [K04866]
  CACNG2 (113255956): voltage-dependent calcium channel gamma-2 subunit [K04867]
  CACNG3 (113267585): voltage-dependent calcium channel gamma-3 subunit [K04868]
  CACNG4 (113265251): voltage-dependent calcium channel gamma-4 subunit [K04869]
  CACNG5 (113265153): voltage-dependent calcium channel gamma-5 subunit [K04870]
  CACNG6 (113247422): voltage-dependent calcium channel gamma-6 subunit [K04871]
  CACNG7 (113247410): voltage-dependent calcium channel gamma-7 subunit [K04872]
  CACNG8 (113247363): voltage-dependent calcium channel gamma-8 subunit [K04873]
  RYR2 (113258943): ryanodine receptor 2 isoform X1 [K04962]
  IGF1 (113256079): insulin-like growth factor I isoform X1 [K05459]
  LAMA1 (113253229): laminin subunit alpha-1 isoform X2 [K05637]
  LAMA2 (113259434): laminin subunit alpha-2 isoform X1 [K05637]
  ACTG1 (113244519): actin, cytoplasmic 2 isoform X2 [K05692]
  ACTB (113267965): LOW QUALITY PROTEIN: actin, cytoplasmic 1 [K05692]
  ITGB1 (113244232): integrin beta-1 isoform X2 [K05719]
  SLC8A1 (113241704): sodium/calcium exchanger 1 isoform X3 [K05849]
  SLC8A2 (113243369): sodium/calcium exchanger 2 isoform X1 [K05849]
  SLC8A3 (113270386): sodium/calcium exchanger 3 isoform X1 [K05849]
  PLN (113259393): cardiac phospholamban [K05852]
  ATP2A2 (113266954): sarcoplasmic/endoplasmic reticulum calcium ATPase 2 isoform X1 [K05853; EC 7.2.2.10]
  ATP2A1 (113267625): sarcoplasmic/endoplasmic reticulum calcium ATPase 1 isoform X2 [K05853; EC 7.2.2.10]
  ATP2A3 (113269168): sarcoplasmic/endoplasmic reticulum calcium ATPase 3 isoform X1 [K05853; EC 7.2.2.10]
  TNNC1 (113256540): troponin C, slow skeletal and cardiac muscles [K05865]
  DAG1 (113256878): dystroglycan 1 [K06265]
  ITGA2B (113265351): integrin alpha-IIb [K06476]
  ITGA1 (113263868): integrin alpha-1 isoform X2 [K06480]
  ITGA2 (113263908): integrin alpha-2 isoform X1 [K06481]
  ITGA3 (113265609): integrin alpha-3 isoform X2 [K06482]
  ITGA4 (113250699): integrin alpha-4 [K06483]
  ITGA5 (113257516): integrin alpha-5 isoform X4 [K06484]
  ITGA6 (113250771): integrin alpha-6 isoform X1 [K06485]
  ITGAV (113250684): integrin alpha-V isoform X3 [K06487]
  ITGB3 (113265309): integrin beta-3 isoform X1 [K06493]
  ITGB4 (113244620): integrin beta-4 isoform X3 [K06525]
  ITGA7 (113256462): integrin alpha-7 isoform X3 [K06583]
  ITGA8 (113241382): integrin alpha-8 isoform X1 [K06584]
  ITGA9 (113253775): integrin alpha-9 [K06585]
  ITGA10 (113247748): integrin alpha-10 isoform X1 [K06586]
  ITGA11 (113240906): integrin alpha-11 [K06587]
  ITGB5 (113252506): integrin beta-5 isoform X1 [K06588]
  ITGB6 (113250846): integrin beta-6 isoform X3 [K06589]
  ITGB7 (113257564): integrin beta-7 isoform X1 [K06590]
  ITGB8 (113261164): integrin beta-8 isoform X1 [K06591]
  113267145: uncharacterized protein LOC113267145 [K06856]
  DES (113250426): desmin [K07610]
  ADCY1 (113257705): adenylate cyclase type 1 [K08041; EC 4.6.1.1]
  ADCY2 (113260807): adenylate cyclase type 2 [K08042; EC 4.6.1.1]
  ADCY3 (113270586): adenylate cyclase type 3 [K08043; EC 4.6.1.1]
  ADCY4 (113246056): adenylate cyclase type 4 isoform X1 [K08044; EC 4.6.1.1]
  ADCY5 (113252326): adenylate cyclase type 5 [K08045; EC 4.6.1.1]
  ADCY6 (113257671): adenylate cyclase type 6 isoform X1 [K08046; EC 4.6.1.1]
  ADCY7 (113252223): adenylate cyclase type 7 isoform X1 [K08047; EC 4.6.1.1]
  ADCY8 (113252717): adenylate cyclase type 8 [K08048; EC 4.6.1.1]
  ADCY9 (113270857): adenylate cyclase type 9 [K08049; EC 4.6.1.1]
  TPM3 (113245319): tropomyosin 3 [K09290]
  AGT (113259044): angiotensinogen [K09821]
  MYL2 (113267112): myosin regulatory light chain 2 [K10351]
  DMD (113265965): dystrophin isoform X1 [K10366]
  TPM1 (113269709): tropomyosin alpha-1 chain isoform X1 [K10373]
  TPM2 (113260474): tropomyosin 2 [K10374]
  TPM4 (113256639): tropomyosin 4 [K10375]
  TNNI3 (123000106): troponin I, cardiac muscle [K12044]
  TNNT2 (113242558): troponin T, cardiac muscle [K12045]
  ACTC1 (113242071): actin, alpha cardiac muscle 1 [K12314]
  SGCD (113264007): delta-sarcoglycan [K12563]
  SGCG (113251183): gamma-sarcoglycan isoform X2 [K12564]
  SGCA (113265613): alpha-sarcoglycan [K12565]
  SGCB (113262483): beta-sarcoglycan isoform X1 [K12566]
  TTN (113250712): titin isoform X1 [K12567; EC 2.7.11.1]
  MYBPC3 (113264965): myosin-binding protein C, cardiac-type [K12568]
  LMNA (113245246): lamin [K12641]
  MYL3 (113256802): myosin light chain 3 [K12749]
  CAV3 (113256564): caveolin-3 [K12959]
  NOS1 (113266817): nitric oxide synthase, brain [K13240; EC 1.14.13.39]
  TGFB1 (113243540): transforming growth factor beta-1 proprotein isoform X1 [K13375]
  TGFB2 (113268733): transforming growth factor beta-2 proprotein isoform X2 [K13376]
  TGFB3 (113270312): transforming growth factor beta-3 proprotein [K13377]
  MYH7 (113245998): myosin heavy chain 6/7 [K17751]
  MYH6 (113246045): myosin heavy chain 6/7 [K17751]
  SSPN (113257784): sarcospan [K22194]
  SNTA1 (113258493): alpha-1-syntrophin isoform X1 [K24063]
  SNTB2 (113252423): beta-2-syntrophin [K24064]
  SNTB1 (113252767): beta-1-syntrophin [K24064]
  DTNA (113253331): dystrobrevin alpha isoform X1 [K26998]
  SGCE (113260173): epsilon-sarcoglycan isoform X2 [K27061]
  SGCZ (113262171): zeta-sarcoglycan [K27062]
